Psychrobacter_glaciei_S2_bc02_testmultiplegenomes (TheMEMOLab/SalmonMicrobialGenomeAtlas_SMGA): Cholesterol metabolism
Organism: Psychrobacter glaciei
3 reactions and 2 genes.

- Dimethylallyl diphosphate + Isopentenyl diphosphate → Geranyl diphosphate + Diphosphate in the cytosol. Dimethylallyltranstransferase (EC 2.5.1.1), no gene assigned.
- Geranyl diphosphate + Isopentenyl diphosphate → Farnesyl diphosphate + Diphosphate in the cytosol. Geranyltranstransferase (EC 2.5.1.10), encoded by Psychrobacter_glaciei_S2_bc02__testmultiplegenomes.RAST.CDS.1638.
- Farnesyl diphosphate + Isopentenyl diphosphate → Diphosphate + trans,trans,cis-Geranylgeranyl diphosphate in the cytosol. Farnesyltranstransferase (Trans, Trans, Cis-Geranylgeranyl Diphosphate-Generating) (EC 2.5.1.-), encoded by Psychrobacter_glaciei_S2_bc02__testmultiplegenomes.RAST.CDS.1121.

Genes: Psychrobacter_glaciei_S2_bc02__testmultiplegenomes.RAST.CDS.1121, Psychrobacter_glaciei_S2_bc02__testmultiplegenomes.RAST.CDS.1638